Organism: Setaria viridis
Source: MapMan bin assignment (PLAZA 5.0)

Genes assigned to this bin (2):
- Sevir.9G123200
- LOC117838635 (small ribosomal subunit protein uS13c)

MapMan bin: Protein biosynthesis > organelle machinery > plastidial ribosome > small ribosomal subunit proteome > component psRPS13 or mtRPS13
Identifier: 17.7.2.2.13
Parent bin: Protein biosynthesis > organelle machinery > plastidial ribosome > small ribosomal subunit proteome
